# Inositol phosphate metabolism - Acinetobacter corruptisaponis
KEGG pathway acot00562
Organism: Acinetobacter corruptisaponis (Prokaryotes > Bacteria > other Gammaproteobacteria > Acinetobacter)
The steps and any description are KEGG's general ones. This genome's genes are matched to them by orthology.
Only part of this genome's gene assignments is listed here.
Class: Metabolism > Carbohydrate metabolism

[Reactions]
Glycerone phosphate => D-Glyceraldehyde 3-phosphate. D-Glyceraldehyde 3-phosphate <=> Glycerone phosphate (R01015, EC 5.3.1.1). Catalysed by triosephosphate isomerase (TIM): tpiA (QLH32_09195).
